Glyoxylate and dicarboxylate metabolism - Bordetella bronchialis
KEGG pathway bbro00630
Organism: Bordetella bronchialis (Prokaryotes > Bacteria > Betaproteobacteria > Bordetella)
Derived from the reference map by orthology, which does not show that the pathway is active here.
Class: Metabolism > Carbohydrate metabolism

[Photorespiration (module M00532, partly present)]
1) D-Ribulose 1,5-bisphosphate => 2-Phosphoglycolate + 3-Phospho-D-glycerate. Reaction R03140. No gene is listed for this step.
2) 2-Phosphoglycolate => Glycolate. 2-Phosphoglycolate + H2O <=> Glycolate + Orthophosphate (R01334, EC 3.1.3.18). Catalysed by phosphoglycolate phosphatase: BAU06_07825, BAU06_23895.
3) Glycolate + Oxygen <=> Glyoxylate + Hydrogen peroxide (R00475, EC 1.1.3.15). Catalysed by glycolate dehydrogenase FAD-linked subunit: BAU06_16705; glycolate dehydrogenase FAD-binding subunit: BAU06_16700; glycolate dehydrogenase iron-sulfur subunit: BAU06_16695.
4) Hydrogen peroxide => Oxygen. 2 Hydrogen peroxide <=> Oxygen + 2 H2O (R00009, EC 1.11.1.6). Catalysed by catalase: BAU06_04245.
5) From the product of step 3: Glyoxylate + L-Glutamate => 2-Oxoglutarate + Glycine. Glycine + 2-Oxoglutarate <=> Glyoxylate + L-Glutamate (R00372, EC 2.6.1.44). Catalysed by alanine-glyoxylate transaminase / serine-glyoxylate transaminase / serine-pyruvate transaminase: BAU06_13285.
* Alternative to step 5: Glyoxylate => Glycine. L-Alanine + Glyoxylate <=> Pyruvate + Glycine (R00369, EC 2.6.1.44). Catalysed by alanine-glyoxylate transaminase / serine-glyoxylate transaminase / serine-pyruvate transaminase: BAU06_13285.
6) Glycine => L-Serine. 5,10-Methylenetetrahydrofolate + Glycine + H2O <=> Tetrahydrofolate + L-Serine (R00945, EC 2.1.2.1). Catalysed by glycine hydroxymethyltransferase: glyA (BAU06_22475).
7) L-Serine + Glyoxylate <=> Hydroxypyruvate + Glycine (R00588, EC 2.6.1.45). Catalysed by alanine-glyoxylate transaminase / serine-glyoxylate transaminase / serine-pyruvate transaminase: BAU06_13285.
8) Hydroxypyruvate => D-Glycerate. D-Glycerate + NAD+ <=> Hydroxypyruvate + NADH + H+ (R01388, EC 1.1.1.81). Catalysed by glyoxylate/hydroxypyruvate reductase: BAU06_18970, BAU06_20570, BAU06_13855. Alternatively: D-Glycerate + NADP+ <=> Hydroxypyruvate + NADPH + H+ (R01392, EC 1.1.1.79, 1.1.1.81). Catalysed by glyoxylate/hydroxypyruvate reductase: BAU06_18970, BAU06_20570, BAU06_13855.
9) D-Glycerate => 3-Phospho-D-glycerate. Reaction R01514. No gene is listed for this step.
10) From the product of step 7: Glycine => Ammonia. Glycine + Tetrahydrofolate + NAD+ <=> 5,10-Methylenetetrahydrofolate + Ammonia + CO2 + NADH + H+ (R01221, EC 1.4.1.27). Catalysed by glycine cleavage system P protein (glycine dehydrogenase): BAU06_02515; dihydrolipoyl dehydrogenase: BAU06_18280, BAU06_11150, BAU06_11205; glycine cleavage system T protein (aminomethyltransferase): gcvT (BAU06_02505); glycine cleavage system H protein: BAU06_02510.

[Glyoxylate cycle (module M00012, partly present)]
1) Acetyl-CoA + Oxaloacetate <=> Citrate. Citrate + CoA <=> Acetyl-CoA + H2O + Oxaloacetate (R00351, EC 2.3.3.1). Catalysed by citrate synthase: BAU06_18310, BAU06_13635, BAU06_19715, BAU06_22045.
2) Citrate <=> cis-Aconitate. Citrate <=> cis-Aconitate + H2O (R01325, EC 4.2.1.3). Catalysed by aconitate hydratase: BAU06_04235, BAU06_07690, BAU06_20895; aconitate hydratase 2 / 2-methylisocitrate dehydratase: BAU06_18480.
3) cis-Aconitate <=> Isocitrate. Isocitrate <=> cis-Aconitate + H2O (R01900, EC 4.2.1.3). Catalysed by aconitate hydratase: BAU06_04235, BAU06_07690, BAU06_20895; aconitate hydratase 2 / 2-methylisocitrate dehydratase: BAU06_18480.
4) Isocitrate => Glyoxylate. Reaction R00479. No gene is listed for this step.
5) Acetyl-CoA + Glyoxylate => (S)-Malate. (S)-Malate + CoA <=> Acetyl-CoA + H2O + Glyoxylate (R00472, EC 2.3.3.9). Catalysed by malate synthase: BAU06_08565. Alternatively: L-Malyl-CoA <=> Acetyl-CoA + Glyoxylate (R00473, EC 4.1.3.24). Catalysed by malyl-CoA/(S)-citramalyl-CoA lyase: BAU06_24990. Then: L-Malyl-CoA + H2O <=> (S)-Malate + CoA (R10612). No gene is listed for this reaction.
6) (S)-Malate <=> Oxaloacetate. (S)-Malate + NAD+ <=> Oxaloacetate + NADH + H+ (R00342, EC 1.1.1.37). Catalysed by malate dehydrogenase: BAU06_18345.

[Further reactions]
* Acetyl-CoA => Acetoacetyl-CoA. 2 Acetyl-CoA <=> CoA + Acetoacetyl-CoA (R00238, EC 2.3.1.9). Catalysed by acetyl-CoA C-acetyltransferase: BAU06_08325, BAU06_04175, BAU06_00520.
* Acetoacetyl-CoA => (R)-3-Hydroxybutanoyl-CoA. (R)-3-Hydroxybutanoyl-CoA + NADP+ <=> Acetoacetyl-CoA + NADPH + H+ (R01977, EC 1.1.1.36). Catalysed by acetoacetyl-CoA reductase: BAU06_13560, BAU06_18220.
* (R)-3-Hydroxybutanoyl-CoA => Crotonoyl-CoA. (R)-3-Hydroxybutanoyl-CoA <=> Crotonoyl-CoA + H2O (R03027, EC 4.2.1.55). Catalysed by 3-hydroxybutyryl-CoA dehydratase: BAU06_01355, BAU06_01360.
* L-erythro-3-Methylmalyl-CoA => Propanoyl-CoA + Glyoxylate. Propanoyl-CoA + Glyoxylate <=> L-erythro-3-Methylmalyl-CoA (R00934, EC 4.1.3.24). Catalysed by malyl-CoA/(S)-citramalyl-CoA lyase: BAU06_24990.
* Formate <=> CO2. Formate + NAD+ <=> H+ + CO2 + NADH (R00519, EC 1.17.1.9). Catalysed by formate dehydrogenase major subunit: BAU06_21825, BAU06_18495, BAU06_18500; formate dehydrogenase iron-sulfur subunit: BAU06_18505, BAU06_21820; formate dehydrogenase subunit delta: BAU06_21835; formate dehydrogenase subunit gamma: BAU06_18510, BAU06_21815.
* Glycolate <=> Glyoxylate. Glycolate + NADP+ <=> Glyoxylate + NADPH + H+ (R00465, EC 1.1.1.79). Catalysed by glyoxylate/hydroxypyruvate reductase: BAU06_18970, BAU06_20570, BAU06_13855.
* Glycolate => Glyoxylate. Glycolate + Acceptor <=> Glyoxylate + Reduced acceptor (R00476, EC 1.1.99.14). Catalysed by glycolate dehydrogenase FAD-linked subunit: BAU06_16705; glycolate dehydrogenase FAD-binding subunit: BAU06_16700; glycolate dehydrogenase iron-sulfur subunit: BAU06_16695.
* L-Glutamate => L-Glutamine. ATP + L-Glutamate + Ammonia <=> ADP + Orthophosphate + L-Glutamine (R00253, EC 6.3.1.2). Catalysed by glutamine synthetase: BAU06_25720, BAU06_14495.
* D-Glycerate <=> 2-Hydroxy-3-oxopropanoate. D-Glycerate + NAD+ <=> 2-Hydroxy-3-oxopropanoate + NADH + H+ (R01745, EC 1.1.1.60). Catalysed by 2-hydroxy-3-oxopropionate reductase: BAU06_13965.
* D-Glycerate <=> 2-Hydroxy-3-oxopropanoate. D-Glycerate + NADP+ <=> 2-Hydroxy-3-oxopropanoate + NADPH + H+ (R01747, EC 1.1.1.60). Catalysed by 2-hydroxy-3-oxopropionate reductase: BAU06_13965.
* D-Glycerate => 2-Phospho-D-glycerate. D-Glycerate + ATP <=> 2-Phospho-D-glycerate + ADP (R08572, EC 2.7.1.165). Catalysed by glycerate 2-kinase: BAU06_05970.
* Acetate => Acetyl-CoA. ATP + Acetate + CoA <=> AMP + Diphosphate + Acetyl-CoA (R00235, EC 6.2.1.1). Catalysed by acetyl-CoA synthetase: BAU06_08195, BAU06_08060.
* (R,R)-Tartaric acid <=> Oxaloacetate. (R,R)-Tartaric acid <=> Oxaloacetate + H2O (R00339, EC 4.2.1.32). Catalysed by L(+)-tartrate dehydratase beta subunit: BAU06_07370.
* 4-Hydroxy-2-oxoglutarate <=> Pyruvate + Glyoxylate (R00470, EC 4.1.3.42). Catalysed by 2-dehydro-3-deoxyphosphogluconate aldolase / (4S)-4-hydroxy-2-oxoglutarate aldolase: BAU06_05345.
* N-Formylderivatives => Formate. Formamide + H2O <=> Formate + Ammonia (R00524, EC 3.5.1.49). Catalysed by formamidase: BAU06_03605.
* N-Formylderivatives => Formate. N-Formyl-L-glutamate + H2O <=> Formate + L-Glutamate (R00525, EC 3.5.1.68). Catalysed by N-formylglutamate deformylase: BAU06_10915.
* N-Formylderivatives => Formate. 10-Formyltetrahydrofolate + H2O <=> Formate + Tetrahydrofolate (R00944, EC 3.5.1.10). Catalysed by formyltetrahydrofolate deformylase: BAU06_05275.
* N-Formylderivatives => Formate. L-Formylkynurenine + H2O <=> Formate + L-Kynurenine (R01959, EC 3.5.1.9). Catalysed by arylformamidase: BAU06_22850, BAU06_18005.
* meso-Tartaric acid <=> 2-Hydroxy-3-oxosuccinate. meso-Tartaric acid + NAD+ <=> 2-Hydroxy-3-oxosuccinate + NADH + H+ (R02545, EC 1.1.1.93). Catalysed by tartrate dehydrogenase/decarboxylase / D-malate dehydrogenase: BAU06_14000, BAU06_15790, BAU06_16790.
* (R,R)-Tartaric acid <=> 2-Hydroxy-3-oxosuccinate. (R,R)-Tartaric acid + NAD+ <=> 2-Hydroxy-3-oxosuccinate + NADH + H+ (R06180, EC 1.1.1.93). Catalysed by tartrate dehydrogenase/decarboxylase / D-malate dehydrogenase: BAU06_14000, BAU06_15790, BAU06_16790.

[Compounds on the reference map, across all species]
Oxygen; CO2; Ammonia; Pyruvate; Acetyl-CoA; L-Glutamate; 2-Oxoglutarate; Hydrogen peroxide; Acetate; Oxaloacetate; Glycine; Succinate; Glyoxylate; Formate; L-Glutamine; L-Serine; Succinyl-CoA; Propanoyl-CoA; Glycerone phosphate; Butanoyl-CoA; (S)-Malate; Citrate; Glycolate; Hydroxypyruvate; 3-Phospho-D-glycerate; Oxalate; D-Glycerate; Glycolaldehyde; Isocitrate; Oxalyl-CoA; Acetoacetyl-CoA; cis-Aconitate; meso-Tartaric acid; 2-Phospho-D-glycerate; (S)-Methylmalonyl-CoA; Formyl-CoA; Crotonoyl-CoA; Pentanoyl-CoA; (R,R)-Tartaric acid; Dihydroxyfumarate; 2-Phosphoglycolate; 4-Hydroxy-2-oxoglutarate; 2-Hydroxy-3-oxopropanoate; D-Ribulose 1,5-bisphosphate; (R)-Methylmalonyl-CoA; Ethylene glycol; Mesaconate; 3-Ethylmalate; 3-Oxalomalate; 3-Propylmalate; Formyl phosphate; 2-Hydroxy-3-oxoadipate; 2-Hydroxy-3-oxosuccinate; trans-2,3-Epoxysuccinate; (R)-3-Hydroxybutanoyl-CoA; L-threo-3-Methylaspartate; L-Malyl-CoA; L-erythro-3-Methylmalyl-CoA; 2-Methylfumaryl-CoA; N-Formylderivatives; (2S)-Ethylmalonyl-CoA; (2S)-Methylsuccinyl-CoA; (2R)-Ethylmalonyl-CoA; D-Ribulose 1-phosphate

[Modules complete in this genome]
* Glycine cleavage system (M00621)

[Related pathways]
* Glycolysis / Gluconeogenesis; Citrate cycle (TCA cycle); Pentose phosphate pathway; Ascorbate and aldarate metabolism; Fatty acid degradation; Purine metabolism; Alanine, aspartate and glutamate metabolism; Glycine, serine and threonine metabolism; Pyruvate metabolism; Carbon fixation by Calvin cycle; Vitamin B6 metabolism; Nitrogen metabolism
